Carbon fixation in photosynthetic organisms - Pseudothermotoga hypogea
KEGG pathway phy00710
Organism: Pseudothermotoga hypogea (Prokaryotes > Bacteria > Thermotogota > Pseudothermotoga)
Genes are placed on KEGG's reference pathway by orthology. The organism may not use every step.
Class: Metabolism > Energy metabolism

[Reductive pentose phosphate cycle (Calvin cycle) (module M00165, partly present)]
Step 1: CO2 + D-Ribulose 1,5-bisphosphate => 3-Phospho-D-glycerate. Reaction R00024. No gene is listed for this step.
Step 2: 3-Phospho-D-glycerate => 3-Phospho-D-glyceroyl phosphate. ATP + 3-Phospho-D-glycerate <=> ADP + 3-Phospho-D-glyceroyl phosphate (R01512, EC 2.7.2.3). Catalysed by phosphoglycerate kinase: pgk (AJ81_02050).
Step 3: 3-Phospho-D-glyceroyl phosphate => D-Glyceraldehyde 3-phosphate. D-Glyceraldehyde 3-phosphate + Orthophosphate + NAD+ <=> 3-Phospho-D-glyceroyl phosphate + NADH + H+ (R01061, EC 1.2.1.12). Catalysed by glyceraldehyde 3-phosphate dehydrogenase (phosphorylating): gapA (AJ81_02045).
Step 4: D-Glyceraldehyde 3-phosphate <=> Glycerone phosphate (R01015, EC 5.3.1.1). Catalysed by triosephosphate isomerase (TIM): tpiA (AJ81_02055).
Step 5: D-Glyceraldehyde 3-phosphate + Glycerone phosphate => D-Fructose 1,6-bisphosphate. D-Fructose 1,6-bisphosphate <=> Glycerone phosphate + D-Glyceraldehyde 3-phosphate (R01068, EC 4.1.2.13). Catalysed by fructose-bisphosphate aldolase, class II: AJ81_01480.
Step 6: D-Fructose 1,6-bisphosphate => D-Fructose 6-phosphate. Reaction R00762. No gene is listed for this step.
Step 7: D-Fructose 6-phosphate + D-Glyceraldehyde 3-phosphate <=> D-Erythrose 4-phosphate + D-Xylulose 5-phosphate (R01067, EC 2.2.1.1). Catalysed by transketolase: AJ81_09100, AJ81_09105, AJ81_09580.
Step 8: D-Erythrose 4-phosphate + Glycerone phosphate => Sedoheptulose 1,7-bisphosphate. Sedoheptulose 1,7-bisphosphate <=> Glycerone phosphate + D-Erythrose 4-phosphate (R01829, EC 4.1.2.13). Catalysed by fructose-bisphosphate aldolase, class II: AJ81_01480.
Step 9: From the product of step 7: D-Erythrose 4-phosphate + D-Fructose 6-phosphate => Sedoheptulose 7-phosphate + D-Glyceraldehyde 3-phosphate. Reaction R08575. No gene is listed for this step.
Step 10: From the product of step 8: Sedoheptulose 1,7-bisphosphate => Sedoheptulose 7-phosphate. Reaction R01845. No gene is listed for this step.
Step 11: Sedoheptulose 7-phosphate + D-Glyceraldehyde 3-phosphate <=> D-Ribose 5-phosphate + D-Xylulose 5-phosphate (R01641, EC 2.2.1.1). Catalysed by transketolase: AJ81_09100, AJ81_09105, AJ81_09580.
Step 12: D-Ribose 5-phosphate <=> D-Ribulose 5-phosphate (R01056, EC 5.3.1.6). Catalysed by ribose 5-phosphate isomerase B: AJ81_02730.
Step 13: From the product of step 11: D-Xylulose 5-phosphate => D-Ribulose 5-phosphate. D-Ribulose 5-phosphate <=> D-Xylulose 5-phosphate (R01529, EC 5.1.3.1). Catalysed by ribulose-phosphate 3-epimerase: AJ81_04160.
Step 14: D-Ribulose 5-phosphate => D-Ribulose 1,5-bisphosphate. Reaction R01523. No gene is listed for this step.

[Further reactions]
Pyruvate => Phosphoenolpyruvate. ATP + Pyruvate + Orthophosphate <=> AMP + Phosphoenolpyruvate + Diphosphate (R00206, EC 2.7.9.1). Catalysed by pyruvate, orthophosphate dikinase: AJ81_04480.

[Compounds on the reference map, across all species]
H2O; CO2; Pyruvate; Oxaloacetate; L-Alanine; L-Aspartate; Phosphoenolpyruvate; D-Fructose 6-phosphate; Glycerone phosphate; D-Ribose 5-phosphate; D-Glyceraldehyde 3-phosphate; (S)-Malate; 3-Phospho-D-glycerate; D-Ribulose 5-phosphate; D-Xylulose 5-phosphate; 3-Phospho-D-glyceroyl phosphate; D-Erythrose 4-phosphate; D-Fructose 1,6-bisphosphate; Sedoheptulose 1,7-bisphosphate; D-Ribulose 1,5-bisphosphate; Sedoheptulose 7-phosphate

[Related pathways]
Glycolysis / Gluconeogenesis; Phenylalanine, tyrosine and tryptophan biosynthesis; Glyoxylate and dicarboxylate metabolism; Other carbon fixation pathways
